# Coenzyme metabolism > tetrahydrofolate metabolism > pterin biosynthesis > dihydroneopterin aldolase

Organism: Cucumis sativus L.
Source: MapMan bin assignment (PLAZA 5.0)

Genes assigned to this bin (1):
- CsaV3_4G004540

Identifier: 7.5.2.3
Parent bin: Coenzyme metabolism > tetrahydrofolate metabolism > pterin biosynthesis
